Protoheme biosynthesis in Neptunicella marina

Class: Porphyrin-containing compound metabolism. Proteins placed by automatic annotation (unreviewed entries).

Sub-pathway: protoheme from protoporphyrin-IX
Step 1 of 1: protoporphyrin ferrochelatase (EC 4.98.1.1); coproporphyrin ferrochelatase (EC 4.99.1.9). Genes: hemH (H8B19_05685, A0A8J6ITX0)
  heme b + 2 H(+) = protoporphyrin IX + Fe(2+) [RHEA:22584]
  Fe-coproporphyrin III + 2 H(+) = coproporphyrin III + Fe(2+) [RHEA:49572]

Not placed at a step:
Other members. Genes: H8B19_11420 (A0A8J6IVS1)
